Vesicle trafficking > exocytic trafficking > exocytosis regulation > Exocyst-associated SCD complex
Populus trichocarpa, MapMan bin assignment (PLAZA 5.0)

Identifier: 22.5.2.1
Parent bin: Vesicle trafficking > exocytic trafficking > exocytosis regulation
Child terms with annotated genes: Vesicle trafficking > exocytic trafficking > exocytosis regulation > Exocyst-associated SCD complex > component SCD1 (2); Vesicle trafficking > exocytic trafficking > exocytosis regulation > Exocyst-associated SCD complex > component SCD2 (5)

Vesicle trafficking > exocytic trafficking > exocytosis regulation > Exocyst-associated SCD complex > component SCD1 (2):
LOC7453856, LOC7487096

Vesicle trafficking > exocytic trafficking > exocytosis regulation > Exocyst-associated SCD complex > component SCD2 (5):
- LOC18098884 (coiled-coil domain-containing protein SCD2)
- LOC18103822 (coiled-coil domain-containing protein SCD2)
- LOC7456638 (coiled-coil domain-containing protein SCD2)
- LOC7482816 (coiled-coil domain-containing protein SCD2)
- LOC7496535 (coiled-coil domain-containing protein SCD2)
